Organism: Marchantia polymorpha
Source: MapMan bin assignment (PLAZA 5.0)

MuvB/DREAM regulatory complexes (6):
Mapoly0013s0145, Mapoly0038s0096, Mapoly0050s0010, Mapoly0074s0020, Mapoly0113s0037, Mapoly0120s0051

Key regulator (1):
Mapoly0131s0020

Transcription factor (2):
Mapoly0159s0029 Mapoly0198s0008

Regulatory kinase (2):
Mapoly0002s0169 Mapoly0070s0074

Regulatory helicase (1):
Mapoly0076s0066

MapMan bin: Cell cycle organisation > cell cycle control > regulation
Identifier: 13.1.2
Parent bin: Cell cycle organisation > cell cycle control
Child terms with annotated genes: Cell cycle organisation > cell cycle control > regulation > MuvB/DREAM regulatory complexes (6); Cell cycle organisation > cell cycle control > regulation > key regulator (RBR) (1); Cell cycle organisation > cell cycle control > regulation > transcription factor (DEL) (2); Cell cycle organisation > cell cycle control > regulation > regulatory kinase (WEE1) (2); Cell cycle organisation > cell cycle control > regulation > regulatory helicase (RTEL) (1)
